One subsystem of EMBL GEMs Porphyromonas crevioricanis ATCC 55563, a genome-scale metabolic model of Porphyromonas crevioricanis ATCC 55563: 16 reactions and 17 genes.
The model file names no subsystems; reactions are grouped by the subsystem or pathway that their identifiers have in BiGG, VMH, KEGG or MetaCyc, so a group may be only a fragment of its pathway.

1. Enolase, EC 4.2.1.11
   D-Glycerate 2-phosphate <=> H2O + Phosphoenolpyruvate  (cytosol)
   Genes: WP_023937683.1

2. Pyruvate kinase, EC 2.7.1.40
   ADP + H+ + Phosphoenolpyruvate => ATP + Pyruvate  (cytosol)
   Genes: WP_023937777.1 or WP_023939023.1

3. Glucose 6 phosphate isomerase, EC 5.3.1.9
   Beta D glucose 6 phosphate <=> D-Fructose 6-phosphate  (cytosol)

4. Fructose 6-phosphate aldolase, EC 4.1.2
   D-Fructose 6-phosphate <=> Dihydroxyacetone + Glyceraldehyde 3-phosphate  (cytosol)

5. Fructose-bisphosphate aldolase, EC 4.1.2.13
   D-Fructose 1,6-bisphosphate <=> Dihydroxyacetone phosphate + Glyceraldehyde 3-phosphate  (cytosol)
   Genes: WP_023936195.1

6. Triose-phosphate isomerase, EC 5.3.1.1
   Dihydroxyacetone phosphate <=> Glyceraldehyde 3-phosphate  (cytosol)
   Genes: WP_023936499.1 or WP_023937309.1

7. Glyceraldehyde-3-phosphate dehydrogenase, EC 1.2.1.59
   Glyceraldehyde 3-phosphate + Nicotinamide adenine dinucleotide + Phosphate <=> 3-Phospho-D-glyceroyl phosphate + H+ + Nicotinamide adenine dinucleotide - reduced  (cytosol)
   Genes: WP_023937800.1

8. Phosphoglycerate kinase, EC 2.7.2.3
   3-Phospho-D-glycerate + ATP <=> 3-Phospho-D-glyceroyl phosphate + ADP  (cytosol)
   Genes: WP_023936499.1

9. Phosphofructokinase, EC 2.7.1.11
   ATP + D-Fructose 6-phosphate => ADP + D-Fructose 1,6-bisphosphate + H+  (cytosol)
   Genes: WP_023937134.1

10. Fructose-bisphosphatase, EC 3.1.3.11
   D-Fructose 1,6-bisphosphate + H2O => D-Fructose 6-phosphate + Phosphate  (cytosol)
   Genes: WP_023938395.1

11. Phosphofructokinase (ppi-dependent, EC 2.7.1.90
   D-Fructose 6-phosphate + Diphosphate => D-Fructose 1,6-bisphosphate + H+ + Phosphate  (cytosol)
   Genes: WP_023937210.1

12. Glucose-6-phosphate isomerase, EC 5.3.1.9
   D-Glucose 6-phosphate <=> D-Fructose 6-phosphate  (cytosol)
   Genes: WP_023938872.1

13. Glycine-cleavage complex, EC 1.8.1.4
   Nicotinamide adenine dinucleotide + Dihydrolipolprotein => H+ + Nicotinamide adenine dinucleotide - reduced + Lipoylprotein  (cytosol)
   Genes: WP_023937001.1

14. Phosphoglycerate mutase, EC 5.4.2.12
   D-Glycerate 2-phosphate <=> 3-Phospho-D-glycerate  (cytosol)
   Genes: WP_023937424.1 or WP_023938152.1 or WP_036887356.1

15. Glucose-6-phosphate phosphatase, EC 3.1.3.9
   D-Glucose 6-phosphate + H2O => D-Glucose + Phosphate  (cytosol)
   Genes: WP_023936140.1

16. Hexokinase (D-glucose:ATP), EC 2.7.1.2
   ATP + D-Glucose => ADP + D-Glucose 6-phosphate + H+  (cytosol)
   Genes: WP_023936349.1

Subsystem: Glycolysis / Gluconeogenesis